Phenylalanine, tyrosine and tryptophan biosynthesis - Streptomyces kanamyceticus
KEGG pathway ska00400
Organism: Streptomyces kanamyceticus (Prokaryotes > Bacteria > Actinomycetota > Streptomyces)
Genes are placed on KEGG's reference pathway by orthology. The organism may not use every step.
Class: Metabolism > Amino acid metabolism

Shikimate pathway, phosphoenolpyruvate + erythrose-4P => chorismate (module M00022, partly present)
1) Phosphoenolpyruvate + D-Erythrose 4-phosphate => 2-Dehydro-3-deoxy-D-arabino-heptonate 7-phosphate. Phosphoenolpyruvate + D-Erythrose 4-phosphate + H2O <=> 2-Dehydro-3-deoxy-D-arabino-heptonate 7-phosphate + Orthophosphate (R01826, EC 2.5.1.54). Catalysed by 3-deoxy-7-phosphoheptulonate synthase: CP970_32085; 3-deoxy-7-phosphoheptulonate synthase: aroF (CP970_03190).
2) 2-Dehydro-3-deoxy-D-arabino-heptonate 7-phosphate => 3-Dehydroquinate. 2-Dehydro-3-deoxy-D-arabino-heptonate 7-phosphate <=> 3-Dehydroquinate + Orthophosphate (R03083, EC 4.2.3.4). Catalysed by 3-dehydroquinate synthase: CP970_06670, CP970_36395.
3) 3-Dehydroquinate <=> 3-Dehydroshikimate. 3-Dehydroquinate <=> 3-Dehydroshikimate + H2O (R03084, EC 4.2.1.10). Catalysed by 3-dehydroquinate dehydratase II: aroQ (CP970_33125).
4) 3-Dehydroshikimate <=> Shikimate. Reaction R02413. No gene is listed for this step.
5) Shikimate => Shikimate 3-phosphate. ATP + Shikimate <=> ADP + Shikimate 3-phosphate (R02412, EC 2.7.1.71). Catalysed by shikimate kinase: CP970_36390.
6) Shikimate 3-phosphate <=> 5-O-(1-Carboxyvinyl)-3-phosphoshikimate. Phosphoenolpyruvate + Shikimate 3-phosphate <=> Orthophosphate + 5-O-(1-Carboxyvinyl)-3-phosphoshikimate (R03460, EC 2.5.1.19). Catalysed by 3-phosphoshikimate 1-carboxyvinyltransferase: aroA (CP970_00925), aroA (CP970_14470).
7) 5-O-(1-Carboxyvinyl)-3-phosphoshikimate => Chorismate. 5-O-(1-Carboxyvinyl)-3-phosphoshikimate <=> Chorismate + Orthophosphate (R01714, EC 4.2.3.5). Catalysed by chorismate synthase: aroC (CP970_36385).

Tryptophan biosynthesis, chorismate => tryptophan (module M00023, partly present)
1) Chorismate => Anthranilate. Chorismate + Ammonia <=> Anthranilate + Pyruvate + H2O (R00985, EC 4.1.3.27). Catalysed by anthranilate synthase component I: CP970_32485. Alternatively: Chorismate + L-Glutamine <=> Anthranilate + Pyruvate + L-Glutamate (R00986, EC 4.1.3.27). Catalysed by anthranilate synthase component I: CP970_32485.
2) Anthranilate <=> N-(5-Phospho-D-ribosyl)anthranilate. N-(5-Phospho-D-ribosyl)anthranilate + Diphosphate <=> Anthranilate + 5-Phospho-alpha-D-ribose 1-diphosphate (R01073, EC 2.4.2.18). Catalysed by anthranilate phosphoribosyltransferase: trpD (CP970_31920).
3) N-(5-Phospho-D-ribosyl)anthranilate <=> 1-(2-Carboxyphenylamino)-1-deoxy-D-ribulose 5-phosphate (R03509, EC 5.3.1.24). Catalysed by phosphoribosyl isomerase A: priA (CP970_32445).
4) 1-(2-Carboxyphenylamino)-1-deoxy-D-ribulose 5-phosphate <=> Indoleglycerol phosphate. 1-(2-Carboxyphenylamino)-1-deoxy-D-ribulose 5-phosphate <=> Indoleglycerol phosphate + CO2 + H2O (R03508, EC 4.1.1.48). Catalysed by indole-3-glycerol phosphate synthase: trpC (CP970_32505).
5) Indoleglycerol phosphate <=> L-Tryptophan. L-Serine + Indoleglycerol phosphate <=> L-Tryptophan + D-Glyceraldehyde 3-phosphate + H2O (R02722, EC 4.2.1.20). Catalysed by tryptophan synthase alpha chain: CP970_32515; tryptophan synthase beta chain: trpB (CP970_32510).

Phenylalanine biosynthesis, chorismate => phenylpyruvate => phenylalanine (module M00024, partly present)
1) Chorismate <=> Prephenate (R01715, EC 5.4.99.5). Catalysed by chorismate mutase: CP970_32675; chorismate mutase: CP970_01140, CP970_16940; chorismate mutase: aroH (CP970_34375).
2) Prephenate => Phenylpyruvate. Prephenate <=> Phenylpyruvate + H2O + CO2 (R01373, EC 4.2.1.51, 4.2.1.91). Catalysed by cyclohexadienyl dehydratase: CP970_38155; prephenate dehydratase: CP970_08610, pheA (CP970_21840).
3) Phenylpyruvate <=> L-Phenylalanine. L-Phenylalanine + 2-Oxoglutarate <=> Phenylpyruvate + L-Glutamate (R00694, EC 2.6.1.1, 2.6.1.9). Catalysed by aspartate aminotransferase: CP970_17480; histidinol-phosphate aminotransferase: hisC (CP970_21730), CP970_32430, CP970_33800, CP970_40200.

Tyrosine biosynthesis, chorismate => HPP => tyrosine (module M00025, partly present)
1) Chorismate <=> Prephenate. Reaction R01715 (CP970_32675, CP970_01140, CP970_16940, aroH), as in step 1 of module M00024.
2) Prephenate <=> 3-(4-Hydroxyphenyl)pyruvate. Prephenate + NAD+ <=> 3-(4-Hydroxyphenyl)pyruvate + CO2 + NADH + H+ (R01728, EC 1.3.1.12). Catalysed by prephenate dehydrogenase: CP970_03005, CP970_07040, CP970_09815, CP970_34380.
3) 3-(4-Hydroxyphenyl)pyruvate <=> L-Tyrosine. L-Tyrosine + 2-Oxoglutarate <=> 3-(4-Hydroxyphenyl)pyruvate + L-Glutamate (R00734, EC 2.6.1.1, 2.6.1.9). Catalysed by aspartate aminotransferase: CP970_17480; histidinol-phosphate aminotransferase: hisC, CP970_32430, CP970_33800, CP970_40200.

Further reactions
- L-Arogenate => L-Phenylalanine. L-Arogenate <=> L-Phenylalanine + H2O + CO2 (R00691, EC 4.2.1.51, 4.2.1.91). Catalysed by cyclohexadienyl dehydratase: CP970_38155; prephenate dehydratase: CP970_08610, pheA.
- Chorismate => (4R,5R)-4,5-Dihydroxycyclohexa-1(6),2-diene-1-carboxylate. Chorismate + H2O <=> (4R,5R)-4,5-Dihydroxycyclohexa-1(6),2-diene-1-carboxylate + Pyruvate (R10583, EC 3.3.2.13). Catalysed by chorismatase: CP970_02280.
- Indoleglycerol phosphate <=> Indole. Indoleglycerol phosphate <=> Indole + D-Glyceraldehyde 3-phosphate (R02340, EC 4.2.1.20). Catalysed by tryptophan synthase alpha chain: CP970_32515; tryptophan synthase beta chain: trpB.
- Indole => L-Tryptophan. L-Serine + Indole <=> L-Tryptophan + H2O (R00674, EC 4.2.1.20). Catalysed by tryptophan synthase alpha chain: CP970_32515; tryptophan synthase beta chain: trpB.
- L-Phenylalanine => L-Tyrosine. Tetrahydrobiopterin + L-Phenylalanine + Oxygen <=> Dihydrobiopterin + L-Tyrosine + H2O (R01795, EC 1.14.16.1). Catalysed by phenylalanine-4-hydroxylase: CP970_41390.
